L-isoleucine biosynthesis in Finegoldia magna ATCC 29328

Class: Amino-acid biosynthesis. Proteins placed by automatic annotation (unreviewed entries).

Sub-pathway: L-isoleucine from 2-oxobutanoate
Step 4 of 4: branched-chain-amino-acid transaminase (EC 2.6.1.42). Genes: FMG_1138 (B0S2G6)
  L-isoleucine + 2-oxoglutarate = (S)-3-methyl-2-oxopentanoate + L-glutamate [RHEA:24801]
  L-leucine + 2-oxoglutarate = 4-methyl-2-oxopentanoate + L-glutamate [RHEA:18321]
  L-valine + 2-oxoglutarate = 3-methyl-2-oxobutanoate + L-glutamate [RHEA:24813]
